AMP biosynthesis via de novo pathway in Rahnella sikkimica

Class: Purine metabolism. Proteins placed by automatic annotation (unreviewed entries).

Sub-pathway: AMP from IMP
Step 1 of 2: adenylosuccinate synthase (EC 6.3.4.4). Genes: purA (BV494_14580, A0A2L1UT26)
  IMP + L-aspartate + GTP = N(6)-(1,2-dicarboxyethyl)-AMP + GDP + phosphate + 2 H(+) [RHEA:15753]
Step 2 of 2: adenylosuccinate lyase (EC 4.3.2.2). Genes: BV494_09560 (A0A2L1UQF6)
  (2S)-2-[5-amino-1-(5-phospho-beta-D-ribosyl)imidazole-4-carboxamido]succinate = 5-amino-1-(5-phospho-beta-D-ribosyl)imidazole-4-carboxamide + fumarate [RHEA:23920]
  N(6)-(1,2-dicarboxyethyl)-AMP = fumarate + AMP [RHEA:16853]
